# Vesicle trafficking > post-Golgi trafficking > target membrane fusion > membrane fusion complexes > Qb-type SNARE components > NPSN-group component

Organism: Punica granatum
Source: MapMan bin assignment (PLAZA 5.0)

Genes assigned to this bin (2):
- PGR004G0827
- PGR031G0447

Identifier: 22.3.5.1.2.4
Parent bin: Vesicle trafficking > post-Golgi trafficking > target membrane fusion > membrane fusion complexes > Qb-type SNARE components
